Organism: Rattus norvegicus (translated from human by orthology)
Evidence: text mining, prediction, high-throughput screens or automatic expansion of pathway diagrams; not curated as such by hand

Text-mined or predicted regulation:
1. Transcription factors without a cited paper, each regulates transcription of [this gene product]: Cebpb [ENCODE-proximal]; E2f4, Esr1, Ets1, Hnf4a, Mitf, Prdm14 [PAZAR, DoRothEA confidence D]

Target: Pcnx4
Identifier: F1M711